Hexose metabolism in Phytoactinopolyspora mesophila

Class: Carbohydrate metabolism. Proteins placed by automatic annotation (unreviewed entries).

Member: aldose 1-epimerase (EC 5.1.3.3). Genes: F7O44_17090 (A0A7K3M8P3)
  alpha-D-glucose = beta-D-glucose [RHEA:10264]
